Organism: Cordyceps fumosorosea ARSEF 2679. Proteins placed by automatic annotation (unreviewed entries).

Other members. Genes: ISF_03772 (A0A167ZJM1)

Pathway: protein neddylation (protein modification) in Cordyceps fumosorosea ARSEF 2679.
